Pathway: Lysine degradation - Billgrantia diversa
KEGG pathway hamc00310
Organism: Billgrantia diversa (Prokaryotes > Bacteria > other Gammaproteobacteria > Billgrantia)
Derived from the reference map by orthology, which does not show that the pathway is active here.
Class: Metabolism > Amino acid metabolism

## Lysine degradation, bacteria, L-lysine => D-lysine => succinate (module M00960, partly present)
1. L-Lysine <=> D-Lysine (R00460, EC 5.1.1.10). Catalysed by amino-acid racemase: HNO52_03590.
2. D-Lysine <=> 6-Amino-2-oxohexanoate (R13034). Catalysed by D-lysine oxidase: HNO52_03170, HNO52_09780.
3. 6-Amino-2-oxohexanoate => Delta1-Piperideine-2-carboxylate. 6-Amino-2-oxohexanoate <=> Delta1-Piperideine-2-carboxylate + H2O (R04175). Non-enzymatic.
4. Delta1-Piperideine-2-carboxylate => L-Pipecolate. Reaction R02203. No gene is listed for this step.
5. L-Pipecolate => (S)-2,3,4,5-Tetrahydropyridine-2-carboxylate. (S)-2,3,4,5-Tetrahydropyridine-2-carboxylate <=> L-Pipecolate (R08414). Catalysed by L-pipecolate oxidase: HNO52_09355.
6. (S)-2,3,4,5-Tetrahydropyridine-2-carboxylate => L-2-Aminoadipate 6-semialdehyde. Reaction R02317. No gene is listed for this step.
7. L-2-Aminoadipate 6-semialdehyde <=> L-2-Aminoadipate (R13037). Catalysed by L-aminoadipate-semialdehyde dehydrogenase: HNO52_09360.
8. L-2-Aminoadipate <=> 2-Oxoadipate. L-2-Aminoadipate + 2-Oxoglutarate <=> 2-Oxoadipate + L-Glutamate (R01939, EC 2.6.1.39). Catalysed by 2-aminoadipate transaminase: HNO52_09320.
9. 2-Oxoadipate => (R)-2-Hydroxyglutarate. 2-Oxoadipate + Oxygen <=> (R)-2-Hydroxyglutarate + CO2 (R13011, EC 1.13.11.93). Catalysed by 2-oxoadipate dioxygenase/decarboxylase: HNO52_09325.
10. (R)-2-Hydroxyglutarate <=> 2-Oxoglutarate (R13036, EC 1.1.-.-). Catalysed by (R)-2-hydroxyglutarate dehydrogenase: HNO52_14345.
11. 2-Oxoglutarate => Succinate. Glutarate + 2-Oxoglutarate + Oxygen <=> (S)-2-Hydroxyglutarate + Succinate + CO2 (R12216, EC 1.14.11.64). Catalysed by glutarate dioxygenase: csiD (HNO52_16505).

## Further reactions
- 5-Oxopentanoate <=> Glutarate. 5-Oxopentanoate + NAD+ + H2O <=> Glutarate + NADH + H+ (R02401, EC 1.2.1.20). Catalysed by succinate-semialdehyde dehydrogenase / glutarate-semialdehyde dehydrogenase: HNO52_06845, HNO52_13100.
- (S)-2-Hydroxyglutarate => 2-Oxoglutarate. (S)-2-Hydroxyglutarate + Quinone <=> 2-Oxoglutarate + Hydroquinone (R12217, EC 1.1.5.13). Catalysed by (S)-2-hydroxyglutarate dehydrogenase: lhgO (HNO52_16500), lhgO (HNO52_20345).
- Glutarate => Glutaryl-CoA. Glutarate + Succinyl-CoA <=> Glutaryl-CoA + Succinate (R13035, EC 2.8.3.-). Catalysed by glutaryl-CoA transferase: HNO52_09405, HNO52_18760.
- Glutaryl-CoA => Crotonoyl-CoA. Glutaryl-CoA + Electron-transferring flavoprotein <=> Crotonoyl-CoA + Reduced electron-transferring flavoprotein + CO2 (R02488, EC 1.3.8.6). Catalysed by glutaryl-CoA dehydrogenase: HNO52_09400.
- Crotonoyl-CoA => (S)-3-Hydroxybutanoyl-CoA. (S)-3-Hydroxybutanoyl-CoA <=> Crotonoyl-CoA + H2O (R03026, EC 4.2.1.17). Catalysed by enoyl-CoA hydratase: HNO52_03755; 3-hydroxyacyl-CoA dehydrogenase / enoyl-CoA hydratase / 3-hydroxybutyryl-CoA epimerase / enoyl-CoA isomerase: fadB (HNO52_14150).
- (S)-3-Hydroxybutanoyl-CoA <=> Acetoacetyl-CoA. (S)-3-Hydroxybutanoyl-CoA + NAD+ <=> Acetoacetyl-CoA + NADH + H+ (R01975, EC 1.1.1.35). Catalysed by 3-hydroxyacyl-CoA dehydrogenase / enoyl-CoA hydratase / 3-hydroxybutyryl-CoA epimerase / enoyl-CoA isomerase: fadB.
- Acetoacetyl-CoA => Acetyl-CoA. 2 Acetyl-CoA <=> CoA + Acetoacetyl-CoA (R00238, EC 2.3.1.9). Catalysed by acetyl-CoA C-acetyltransferase: bktB (HNO52_01275), HNO52_07600, HNO52_07630, HNO52_19575.
- [Dihydrolipoyllysine-residue succinyltransferase] S-glutaryldihydrolipoyllysine => Glutaryl-CoA. Glutaryl-CoA + Enzyme N6-(dihydrolipoyl)lysine <=> CoA + [Dihydrolipoyllysine-residue succinyltransferase] S-glutaryldihydrolipoyllysine (R02571, EC 2.3.1.61). Catalysed by 2-oxoglutarate dehydrogenase E2 component (dihydrolipoamide succinyltransferase): odhB (HNO52_06710).
- Enzyme N6-(dihydrolipoyl)lysine => Enzyme N6-(lipoyl)lysine. Enzyme N6-(dihydrolipoyl)lysine + NAD+ <=> Enzyme N6-(lipoyl)lysine + NADH + H+ (R07618, EC 1.8.1.4). Catalysed by dihydrolipoyl dehydrogenase: HNO52_03350, lpdA (HNO52_06715), HNO52_16875.
- Acetoacetate + Butanoyl-CoA => Acetoacetyl-CoA. Butanoyl-CoA + Acetoacetate <=> Butanoic acid + Acetoacetyl-CoA (R01365, EC 2.8.3.9). Catalysed by acetate CoA/acetoacetate CoA-transferase alpha subunit: HNO52_07425.
- 4-Trimethylammoniobutanal => 4-Trimethylammoniobutanoate. 4-Trimethylammoniobutanal + NAD+ + H2O <=> 4-Trimethylammoniobutanoate + NADH + H+ (R03283, EC 1.2.1.3). Catalysed by aldehyde dehydrogenase (NAD+): HNO52_11115.
